Clusters of the STRING functional association network
Organism: Rhodococcus erythropolis
Each line gives the genes, then the name.

trpA, trpB-2, trpC, trpD, trpF -> Tryptophan biosynthesis
kstR_1, AKD95977.1, AKD95978.1, AKD95979.1, AKD95980.1, AKD95981.1, AKD95982.1, AKD96103.1, rutA_1, AKD96105.1, AKD96106.1, AKD96107.1, AKD96108.1 -> Mixed, incl. DUF35 OB-fold domain, acyl-CoA-associated, and Fatty acid beta-oxidation using acyl-CoA dehydrogenase
AKD97208.1, hisG, hisE, hisI, hisF, hisA, hisH, hisB, hisC, hisD, AKD99521.1, AKE00034.1 -> Histidine biosynthetic process
hisF, hisH, hisB, hisC, hisD -> Histidine biosynthesis
AKD95978.1, AKD95979.1, AKD95980.1, AKD95981.1, AKD95982.1 -> Fatty acid beta-oxidation using acyl-CoA dehydrogenase, and DUF35 OB-fold domain, acyl-CoA-associated
AKD95406.1, gltD, AKD95448.1, amt_2, AKE00356.1, AKD95870.1, AKD96306.1, AKD96346.1, AKD96522.1, ybdK_2, proC, AKE00620.1, glnB, glnD, glsA, AKD97916.1, gltD-2, AKD98003.1, AKD98129.1, pepA, glnA_2, glnE, glnA_3, AKD98219.1, proA, proB, AKD98363.1, AKD98369.1, AKD98380.1, gdhA, vdh, AKE00842.1, AKD99115.1, AKD99116.1, AKD99139.1, AKD99390.1, AKD99503.1, AKE00960.1, AKD99936.1, AKD99968.1, AKD99974.1, AKE00037.1, AKE00254.1, AKE00266.1 -> Mixed, incl. Nitrogen metabolism, and Proline metabolic process
AKD95406.1, gltD, amt_2, AKE00356.1, AKD95870.1, AKD96306.1, AKD96346.1, ybdK_2, AKE00620.1, glnB, glnD, glsA, AKD97916.1, gltD-2, AKD98003.1, AKD98129.1, pepA, glnA_2, glnE, glnA_3, AKD98363.1, AKD98369.1, AKD98380.1, gdhA, vdh, AKE00842.1, AKD99139.1, AKD99390.1, AKD99503.1, AKE00960.1, AKD99936.1, AKD99974.1, AKE00037.1, AKE00254.1, AKE00266.1 -> Mixed, incl. Nitrogen metabolism, and Glutathione metabolism
AKD95406.1, gltD, amt_2, AKE00356.1, AKD95870.1, AKD96346.1, AKE00620.1, glnB, glnD, glsA, gltD-2, AKD98003.1, AKD98129.1, glnA_2, glnE, glnA_3, AKD98369.1, AKD98380.1, gdhA, vdh, AKE00842.1, AKD99139.1, AKD99390.1, AKD99503.1, AKE00960.1, AKD99936.1, AKD99974.1, AKE00254.1, AKE00266.1 -> Mixed, incl. Nitrogen metabolism, and Ammonium Transporter Family
AKD95406.1, gltD, AKD95870.1, AKD96346.1, glsA, gltD-2, AKD98003.1, AKD98129.1, glnA_2, AKD98369.1, AKD98380.1, gdhA, vdh, AKE00842.1, AKD99139.1, AKD99390.1, AKD99503.1, AKE00960.1, AKD99936.1, AKD99974.1, AKE00254.1, AKE00266.1 -> Oxidoreductase activity, acting on the CH-NH2 group of donors, NAD or NADP as acceptor, and Ammonia ligase activity
AKD95406.1, AKD95870.1, glsA, gltD-2, AKD98129.1, glnA_2, AKD98369.1, AKD98380.1, gdhA, AKD99503.1, AKE00960.1, AKE00266.1 -> Nitrogen metabolism
AKD95870.1, glnA_2, AKD99503.1, AKE00960.1, AKE00266.1 -> Glutamine biosynthetic process, and 2-oxoglutarate metabolic process
AKD95406.1, glsA, gltD-2, AKD98129.1, gdhA -> Glutamate biosynthetic process, and Glutamate decarboxylase activity
gltD, AKD96346.1, AKD98003.1, vdh, AKE00842.1, AKD99139.1, AKD99390.1, AKD99936.1, AKD99974.1, AKE00254.1 -> ferredoxin-NADP+ reductase activity, and Glutamate synthase activity
AKD96346.1, AKD98003.1, AKD99390.1, AKD99936.1, AKD99974.1 -> ferredoxin-NADP+ reductase activity, and GXGXG motif
AKE00620.1, glnB, glnD, glnE, glnA_3 -> GlnD PII-uridylyltransferase, and Ammonia transport
AKD96306.1, ybdK_2, AKD97916.1, pepA, AKD98363.1, AKE00037.1 -> Glutamate-cysteine ligase activity, and ERAP1-like C-terminal domain
AKD95448.1, proC, proA, proB, AKD99115.1, AKD99116.1 -> Proline metabolic process
AKD95684.1, AKD96358.1, AKE00479.1, AKD96560.1, AKD96561.1, AKD96562.1, AKD96564.1, AKE00490.1, AKD96581.1, AKD96592.1, AKD97514.1, AKD97530.1, glnM_2, glnH_1, glnQ_2, argH, argG, argR, AKD97954.1, argD, argB, argJ, argC, AKD97958.1, AKD97960.1, AKD97961.1, AKD97962.1, glnQ_4, AKD97984.1, AKD97985.1, AKD98563.1, AKE00858.1, AKE00859.1, arcA, AKD98956.1, AKE00231.1, AKE00232.1 -> Mixed, incl. Arginine metabolic process, and Bacterial periplasmic substrate-binding proteins
AKD96358.1, AKD96560.1, AKD96561.1, AKD96562.1, AKD96564.1, AKD97530.1, glnM_2, glnH_1, glnQ_2, glnQ_4, AKD97984.1, AKD97985.1, AKE00858.1, AKE00859.1, AKD98956.1, AKE00231.1, AKE00232.1 -> Bacterial periplasmic substrate-binding proteins, and ABC-type amino acid transporter activity
AKD96358.1, AKD97530.1, glnM_2, glnH_1, glnQ_2, glnQ_4, AKD97984.1, AKD97985.1, AKE00858.1, AKE00859.1, AKD98956.1 -> Bacterial periplasmic substrate-binding proteins, and ABC-type amino acid transport system, ATPase component, HisP-type
AKD96358.1, glnQ_4, AKD97984.1, AKD97985.1, AKE00858.1, AKE00859.1 -> Bacterial periplasmic substrate-binding proteins, and ABC-type amino acid transport system, ATPase component, HisP-type
AKD96103.1, rutA_1, AKD96105.1, AKD96106.1, AKD96107.1, AKD96108.1 -> Mixed, incl. Domain of unknown function DUF35, OB-fold, C-terminal, and Luciferase-like, F420-dependent oxidoreductase, Rv2161c, predicted
AKD97530.1, glnM_2, glnH_1, glnQ_2, AKD98956.1 -> Amino acid ABC transporter, permease protein, 3-TM domain, and Bacterial periplasmic substrate-binding proteins
AKD95684.1, AKE00479.1, AKD96592.1, AKD97514.1, argH, argG, argR, AKD97954.1, argD, argB, argJ, argC, AKD97958.1, AKD97960.1, AKD97961.1, AKD97962.1, AKD98563.1, arcA -> Arginine metabolic process, and Arginase family
AKD96592.1, AKD97514.1, argH, argG, argR, AKD97954.1, argD, argB, argJ, argC, AKD97958.1 -> Arginine biosynthesis, and Ornithine metabolic process
argR, argD, argB, argJ, argC -> Arginine biosynthesis
AKD96413.1, AKE00596.1, nadE, AKD97513.1, pgsA2_1, AKD97516.1, clgR_1, AKD97519.1, nadC, AKD98080.1, nadA, AKD98081.1, nadD, AKD98412.1, AKD98413.1, AKD98414.1, AKD98415.1, clpS, AKD98416.1, AKD98417.1, AKD98418.1, AKD98506.1, pntA, AKD98508.1, sthA, AKE00036.1 -> Mixed, incl. Nicotinate and nicotinamide metabolism, and Chaperone binding
AKE00596.1, nadE, AKD97513.1, pgsA2_1, AKD97516.1, clgR_1, AKD97519.1, nadC, AKD98080.1, nadA, AKD98081.1, nadD, AKD98506.1, pntA, AKD98508.1, sthA, AKE00036.1 -> Nicotinate and nicotinamide metabolism, and CDP-alcohol phosphatidyltransferase
AKE00596.1, nadE, nadD, AKD98506.1, pntA, AKD98508.1, sthA -> NAD(P)+ transhydrogenase activity, and Nicotinamide nucleotide metabolic process
AKD97513.1, pgsA2_1, AKD97516.1, clgR_1, AKD97519.1, AKE00036.1 -> Mixed, incl. Competence-damaged protein, and CDP-alcohol phosphatidyltransferase
AKD98414.1, AKD98415.1, AKD98416.1, AKD98417.1, AKD98418.1 -> Mixed, incl. Nicotinate-nucleotide diphosphorylase (carboxylating) activity, and Isochorismatase family
AKD95958.1, mrpG, AKE00493.1, mnhE1, AKD96601.1, AKD96602.1, AKD96603.1, AKD96635.1, AKD96991.1, AKD97253.1, AKD97357.1, AKD97437.1, AKD97438.1, AKD97488.1, AKD97489.1, AKD97490.1, AKD97491.1, nuoN, AKD97493.1, AKD97494.1, nuoK, AKD97496.1, nuoI, nuoH, AKD97499.1, AKD97500.1, AKD97501.1, nuoD, nuoC, nqo6_2, nuoA, AKE00649.1, ctaB, AKD97751.1, AKD97808.1, AKD98173.1, AKD98174.1, AKD98175.1, AKE00756.1, ctaF, AKD98179.1, AKD98230.1, AKD98364.1, AKE00796.1, AKD98365.1, AKD98376.1, AKD98403.1, AKD98900.1, AKD98987.1, AKD99059.1, AKD99241.1, AKD99997.1, AKE00179.1 -> Mixed, incl. Oxidoreduction-driven active transmembrane transporter activity, and Oxidoreductase activity, acting on NAD(P)H
AKD95958.1, AKD96635.1, AKD96991.1, AKD97253.1, AKD97357.1, AKD97437.1, AKD97438.1, AKD97488.1, AKD97489.1, AKD97490.1, AKD97491.1, nuoN, AKD97493.1, AKD97494.1, nuoK, AKD97496.1, nuoI, nuoH, AKD97499.1, AKD97500.1, AKD97501.1, nuoD, nuoC, nqo6_2, nuoA, AKE00649.1, ctaB, AKD97751.1, AKD98173.1, AKD98174.1, AKD98175.1, AKE00756.1, ctaF, AKD98179.1, AKD98230.1, AKD98364.1, AKE00796.1, AKD98365.1, AKD98376.1, AKD98900.1, AKD98987.1, AKD99059.1, AKD99241.1, AKD99997.1, AKE00179.1 -> Mixed, incl. Oxidoreduction-driven active transmembrane transporter activity, and NAD(P)H dehydrogenase (quinone) activity
AKD96635.1, AKD96991.1, AKD97488.1, AKD97489.1, AKD97490.1, AKD97491.1, nuoN, AKD97493.1, AKD97494.1, nuoK, AKD97496.1, nuoI, nuoH, AKD97499.1, AKD97500.1, AKD97501.1, nuoD, nuoC, nqo6_2, nuoA, AKE00649.1, AKD98900.1, AKD99241.1, AKD99997.1, AKE00179.1 -> NAD(P)H dehydrogenase (quinone) activity, and NAD(P)H-binding
AKD97488.1, AKD97489.1, AKD97490.1, AKD97491.1, nuoN, AKD97493.1, AKD97494.1, nuoK, AKD97496.1, nuoI, nuoH, AKD97499.1, AKD97500.1, AKD97501.1, nuoD, nuoC, nqo6_2, nuoA, AKE00649.1 -> NADH dehydrogenase (quinone) activity, and YhhN family
nuoN, AKD97493.1, AKD97494.1, nuoK, AKD97496.1, nuoI, nuoH, AKD97499.1, AKD97500.1, AKD97501.1, nuoD, nuoC, nqo6_2, nuoA -> NADH dehydrogenase (quinone) activity
AKD96635.1, AKD96991.1, AKD98900.1, AKD99997.1, AKE00179.1 -> NAD(P)H-binding , and Regulation of ion transport
AKD95721.1, AKD95722.1, AKD95723.1, AKD95724.1, AKD95728.1 -> Rubredoxin-like zinc ribbon domain (DUF35_N), and Sterol catabolic process
AKD95958.1, AKD97253.1, AKD97357.1, ctaB, AKD97751.1, AKD98173.1, AKD98174.1, AKD98175.1, AKE00756.1, ctaF, AKD98179.1, AKD98230.1, AKD98364.1, AKE00796.1, AKD98365.1, AKD98376.1, AKD98987.1, AKD99059.1 -> Mixed, incl. Cytochrome-c oxidase activity, and Ubiquinol-cytochrome-c reductase activity
AKD95958.1, AKD97253.1, AKD97357.1, ctaB, AKD98173.1, AKD98174.1, AKD98175.1, AKE00756.1, ctaF, AKD98179.1, AKD98987.1, AKD99059.1 -> Mixed, incl. Cytochrome-c oxidase activity, and Ubiquinol-cytochrome-c reductase activity
